Ubiquinone biosynthesis in Tsukamurella paurometabola DSM 20162

Genome GCF_000092225.1 (Actinomycetota); 4 of 9 orthologous groups present.

- UbiA, 4-hydroxybenzoate polyprenyltransferase (COG0382; EC 2.5.1.39): TPAU_RS00830 (WP_013124873.1, 306 aa)
- UbiH, 2-polyprenyl-6-methoxyphenol hydroxylase (COG0654; EC 1.14.13.240): TPAU_RS01905 (WP_013125075.1, 383 aa), TPAU_RS08060 (WP_013126258.1, 413 aa), TPAU_RS12135 (WP_245537789.1, 400 aa), TPAU_RS14080 (WP_013127426.1, 537 aa), TPAU_RS14825 (WP_013127570.1, 397 aa), TPAU_RS17300 (WP_013128041.1, 376 aa), TPAU_RS21755 (WP_049825770.1, 218 aa), TPAU_RS22200 (WP_013125002.1, 309 aa), TPAU_RS23760 (WP_013128684.1, 323 aa)
- AarF, Probable protein kinase of UbiI (COG0661): TPAU_RS15225 (WP_013127643.1, 438 aa), TPAU_RS17210 (WP_013128026.1, 450 aa)
- UbiG, 2-polyprenyl-6-hydroxyphenol methylase (COG2227; EC 2.1.1.222): TPAU_RS01950 (WP_245537831.1, 260 aa), TPAU_RS02115 (WP_013125118.1, 243 aa), TPAU_RS02370 (WP_041944627.1, 465 aa), TPAU_RS07540 (WP_013126158.1, 223 aa), TPAU_RS14610 (WP_013127529.1, 248 aa), TPAU_RS15615 (WP_013127717.1, 198 aa), TPAU_RS20005 (WP_013128563.1, 248 aa)
Not found in this genome: UbiC (COG3161), UbiD (COG0043), UbiX (COG0163), COQ7 (COG2941), COQ4 (COG5031)
